L-threonine biosynthesis in Oryzomonas japonica

Class: Amino-acid biosynthesis. Proteins placed by automatic annotation (unreviewed entries).

Sub-pathway: L-threonine from L-aspartate
Step 1 of 5: aspartate kinase (EC 2.7.2.4). Genes: F6V25_11965 (A0A7J4ZQK1)
  L-aspartate + ATP = 4-phospho-L-aspartate + ADP [RHEA:23776]
Step 2 of 5: aspartate-semialdehyde dehydrogenase (EC 1.2.1.11). Genes: asd (F6V25_09620, A0A7J4ZR11)
  L-aspartate 4-semialdehyde + phosphate + NADP(+) = 4-phospho-L-aspartate + NADPH + H(+) [RHEA:24284]
Step 3 of 5: homoserine dehydrogenase (EC 1.1.1.3). Genes: F6V25_08395 (A0A7J4ZRJ9)
  L-homoserine + NADP(+) = L-aspartate 4-semialdehyde + NADPH + H(+) [RHEA:15761]
Step 5 of 5: threonine synthase (EC 4.2.3.1). Genes: F6V25_15520 (A0A7J4ZMK2)
  O-phospho-L-homoserine + H2O = L-threonine + phosphate [RHEA:10840]
